Organism: Lotus japonicus
Source: MapMan bin assignment (PLAZA 5.0)

Genes assigned to this bin (8):
Lj2g0024490, Lj6g0024216, Lj4g0020918, Lj6g0005452, Lj6g0005661, Lj5g0007082, Lj1g0005811, LjContig00141g0017756

MapMan bin: Carbohydrate metabolism > sucrose metabolism > degradation > sucrose synthase
Identifier: 3.1.4.2
Parent bin: Carbohydrate metabolism > sucrose metabolism > degradation
